One subsystem of AGORA2 Moraxella bovoculi 22581, a genome-scale metabolic model of Moraxella bovoculi 22581, version 2.01: 15 reactions and 16 genes.
Reactions are grouped by the subsystem they have in other AGORA2 strains.

- L-aspartate + ATP -> 4-Phospho-L-aspartate + ADP in the cytoplasm. aspartate kinase, irreversible, encoded by AAX06_RS07120.
- L-Aspartate 4-semialdehyde + NADP+ + phosphate <-> 4-Phospho-L-aspartate + H+ + NADPH in the cytoplasm. aspartate-semialdehyde dehydrogenase (EC 1.2.1.11), encoded by AAX06_RS05000. MetaNetX MNXR832.
- L-homoserine + NAD+ <-> L-Aspartate 4-semialdehyde + H+ + NADH in the cytoplasm. homoserine dehydrogenase (NADH) (EC 1.1.1.3), encoded by AAX06_RS03440. MetaNetX MNXR3044.
- L-homoserine + NADP+ <-> L-Aspartate 4-semialdehyde + H+ + NADPH in the cytoplasm. homoserine dehydrogenase (NADPH) (EC 1.1.1.3), encoded by AAX06_RS03440. MetaNetX MNXR3045.
- ATP + L-homoserine -> ADP + H+ + O-phosphonato-L-homoserine(2-) in the cytoplasm. homoserine kinase (EC 2.7.1.39), encoded by AAX06_RS00840. Rhea 13988; KEGG R01771; MetaNetX MNXR100737.
- H2O + O-phosphonato-L-homoserine(2-) -> phosphate + L-threonine in the cytoplasm. Threonine Synthase (EC 4.2.3.1), encoded by AAX06_RS11350. KEGG R01466; MetaNetX MNXR104846.
- L-threonine <-> Acetaldehyde + Glycine in the cytoplasm. Threonine Aldolase (EC 4.1.2.5), encoded by AAX06_RS08985. MetaNetX MNXR5055.
- Glycine + H+ + Lipoylprotein -> S-Aminomethyldihydrolipoylprotein + CO2 in the cytoplasm. glycine-cleavage complex (EC 1.4.4.2), encoded by AAX06_RS04325. MetaNetX MNXR55549.
- S-Aminomethyldihydrolipoylprotein + 5,6,7,8-Tetrahydrofolate -> Dihydrolipolprotein + 5,10-Methylenetetrahydrofolate + Ammonium in the cytoplasm. glycine cleavage complex (EC 2.1.2.10), encoded by AAX06_RS04330 and AAX06_RS04335. MetaNetX MNXR82977.
- Dihydrolipolprotein + NAD+ -> H+ + Lipoylprotein + NADH in the cytoplasm. glycine-cleavage complex (EC 1.8.1.4), encoded by (AAX06_RS04330 and AAX06_RS04325) or unknown genes and AAX06_RS04330). MetaNetX MNXR2572.
- L-serine + 5,6,7,8-Tetrahydrofolate <-> Glycine + H2O + 5,10-Methylenetetrahydrofolate in the cytoplasm. Glycine Hydroxymethyltransferase, Reversible (EC 2.1.2.1), encoded by AAX06_RS09735. Rhea 15484; KEGG R00945; MetaNetX MNXR100142.
- L-threonine -> 2-Oxobutanoate + Ammonium in the cytoplasm. L-Threonine Deaminase (EC 4.3.1.19), encoded by AAX06_RS03950. KEGG R00996; MetaNetX MNXR104714.
- 3-Phospho-D-glycerate + NAD+ <-> 3-phosphonatooxypyruvate(3-) + H+ + NADH in the cytoplasm. 3-Phospho-D-glycerateNAD+ 2-oxidoreductase (EC 1.1.1.95), encoded by AAX06_RS02015 or AAX06_RS09455. MetaNetX MNXR4184.
- 3-phosphonatooxypyruvate(3-) + L-glutamate -> 2-Oxoglutarate + O-Phospho-L-serine in the cytoplasm. Phosphoserine Transaminase (EC 2.6.1.52), encoded by AAX06_RS06415. Rhea 14332; KEGG R04173; MetaNetX MNXR103225.
- H2O + O-Phospho-L-serine -> phosphate + L-serine in the cytoplasm. Phosphoserine Phosphatase (L-Serine) (EC 3.1.3.3), encoded by AAX06_RS08030 or AAX06_RS08565. Rhea 21211; KEGG R00582; MetaNetX MNXR103260.

Genes: AAX06_RS05000, AAX06_RS07120, AAX06_RS04325, AAX06_RS04330, AAX06_RS04335, AAX06_RS09735, AAX06_RS03440, AAX06_RS00840, AAX06_RS02015, AAX06_RS09455, AAX06_RS06415, AAX06_RS08030, AAX06_RS08565, AAX06_RS08985, AAX06_RS03950, AAX06_RS11350

Subsystem: Glycine, serine, alanine, and threonine metabolism